AMP biosynthesis via salvage pathway in Archaeoglobus veneficus SNP6

Class: Purine metabolism. Proteins placed by automatic annotation (unreviewed entries).

Sub-pathway: AMP from ADP
Step 1 of 1: adenylate kinase (EC 2.7.4.3). Genes: adk (Arcve_1092, F2KT72)
  AMP + ATP = 2 ADP [RHEA:12973]
